# Teichoic acid biosynthesis - Bdellovibrio sp. qaytius
KEGG pathway bdq00552
Organism: Bdellovibrio sp. qaytius (Prokaryotes > Bacteria > Bdellovibrionota > Bdellovibrio)
Projected from a reference pathway through KEGG orthologs, so not all of it need apply to this organism.
Class: Metabolism > Glycan biosynthesis and metabolism

Reactions
di-trans,poly-cis-Undecaprenyl diphosphate => di-trans,poly-cis-Undecaprenyl phosphate. di-trans,poly-cis-Undecaprenyl diphosphate + H2O <=> di-trans,poly-cis-Undecaprenyl phosphate + Orthophosphate (R05627, EC 3.6.1.27). Catalysed by undecaprenyl-diphosphatase: CIK05_11545.
UDP-N-acetyl-D-glucosamine + di-trans,poly-cis-Undecaprenyl phosphate => N-Acetyl-alpha-D-glucosaminyl-diphospho-ditrans,octacis-undecaprenol. UDP-N-acetyl-D-glucosamine + di-trans,poly-cis-Undecaprenyl phosphate <=> N-Acetyl-alpha-D-glucosaminyl-diphospho-ditrans,octacis-undecaprenol + UMP (R12859, EC 2.7.8.33). Catalysed by UDP-GlcNAc:undecaprenyl-phosphate/decaprenyl-phosphate GlcNAc-1-phosphate transferase: CIK05_07180.
